Tetrahydrofolate interconversion in Planotetraspora thailandica

Class: One-carbon metabolism. Proteins placed by automatic annotation (unreviewed entries).

Member: glycine hydroxymethyltransferase (EC 2.1.2.1). Genes: glyA_1 (Pth03_29610, A0A8J3UZN8), glyA_2 (Pth03_47890, A0A8J3VE76), glyA_3 (Pth03_53040, A0A8J3XY54)
  (6R)-5,10-methylene-5,6,7,8-tetrahydrofolate + glycine + H2O = (6S)-5,6,7,8-tetrahydrofolate + L-serine [RHEA:15481]
Member: methylenetetrahydrofolate reductase (NADH) (EC 1.5.1.54); methylenetetrahydrofolate reductase [NAD(P)H] (EC 1.5.1.20). Genes: Pth03_22550 (A0A8J3V2L5)
  (6S)-5-methyl-5,6,7,8-tetrahydrofolate + NAD(+) = (6R)-5,10-methylene-5,6,7,8-tetrahydrofolate + NADH + H(+) [RHEA:19821]
Member: methylenetetrahydrofolate dehydrogenase (NADP(+)) (EC 1.5.1.5); methenyltetrahydrofolate cyclohydrolase (EC 3.5.4.9). Genes: folD_1 (Pth03_15390, A0A8J3XUI7)
  (6R)-5,10-methylene-5,6,7,8-tetrahydrofolate + NADP(+) = (6R)-5,10-methenyltetrahydrofolate + NADPH [RHEA:22812]
  (6R)-5,10-methenyltetrahydrofolate + H2O = (6R)-10-formyltetrahydrofolate + H(+) [RHEA:23700]
Member: methenyltetrahydrofolate cyclohydrolase (EC 3.5.4.9); methylenetetrahydrofolate dehydrogenase (NADP(+)) (EC 1.5.1.5). Genes: folD_2 (Pth03_21430, A0A8J3UXA3)
  (6R)-5,10-methenyltetrahydrofolate + H2O = (6R)-10-formyltetrahydrofolate + H(+) [RHEA:23700]
  (6R)-5,10-methylene-5,6,7,8-tetrahydrofolate + NADP(+) = (6R)-5,10-methenyltetrahydrofolate + NADPH [RHEA:22812]
